# Fructose and mannose metabolism - Syngnathus scovelli (Gulf pipefish)
KEGG pathway sscv00051
Organism: Syngnathus scovelli (Gulf pipefish) (Eukaryotes > Animals > Fishes > other Teleostei)
Derived from the reference map by orthology, which does not show that the pathway is active here.
Class: Metabolism > Carbohydrate metabolism

[GDP-Man biosynthesis, Man => GDP-Man (module M01015, complete in this genome)]
1. D-Mannose => D-Mannose 6-phosphate. ATP + D-Mannose <=> ADP + D-Mannose 6-phosphate (R01326, EC 2.7.1.1). Catalysed by hexokinase: 125966946, 125969150, 125982330, hk2 (125993888).
2. D-Mannose 6-phosphate <=> D-Mannose 1-phosphate (R01818, EC 5.4.2.8). Catalysed by phosphomannomutase: pmm2 (125969472), 125984169.
3. D-Mannose 1-phosphate => GDP-mannose. GTP + D-Mannose 1-phosphate <=> Diphosphate + GDP-mannose (R00885, EC 2.7.7.13). Catalysed by mannose-1-phosphate guanylyltransferase: gmppaa (125974219), gmppb (125976943).

[GDP-L-Fuc biosynthesis, GDP-Man => GDP-L-Fuc (module M01016, complete in this genome)]
1. GDP-mannose => GDP-4-dehydro-6-deoxy-D-mannose. GDP-mannose <=> GDP-4-dehydro-6-deoxy-D-mannose + H2O (R00888, EC 4.2.1.47). Catalysed by GDPmannose 4,6-dehydratase: gmds (125976293).
2. GDP-4-dehydro-6-deoxy-D-mannose => GDP-L-fucose. GDP-L-fucose + NADP+ <=> GDP-4-dehydro-6-deoxy-D-mannose + NADPH + H+ (R05692, EC 1.1.1.271). Catalysed by GDP-L-fucose synthase: 125976295.

[Further reactions]
* D-Fructose 6-phosphate <=> D-Mannose 6-phosphate. D-Mannose 6-phosphate <=> D-Fructose 6-phosphate (R00772, EC 5.3.1.8). Catalysed by mannose-6-phosphate isomerase: mpi (125970680).
* D-Fructose => D-Fructose 6-phosphate. ATP + D-Fructose <=> ADP + D-Fructose 6-phosphate (R00760, EC 2.7.1.1). Catalysed by hexokinase: 125966946, 125969150, 125982330, hk2.
* D-Fructose 6-phosphate => D-Fructose 1,6-bisphosphate. ATP + D-Fructose 6-phosphate <=> ADP + D-Fructose 1,6-bisphosphate (R00756, EC 2.7.1.11). Catalysed by 6-phosphofructokinase 1: pfkla (125973285), pfkmb (125976874), 125985450, pfkpa (125985893), 125988887.
* D-Fructose 1,6-bisphosphate => D-Fructose 6-phosphate. D-Fructose 1,6-bisphosphate + H2O <=> D-Fructose 6-phosphate + Orthophosphate (R00762, EC 3.1.3.11). Catalysed by fructose-1,6-bisphosphatase I: 125979754, fbp1a (125994141), fbp2 (125994145).
* D-Fructose 1,6-bisphosphate <=> D-Glyceraldehyde 3-phosphate. D-Fructose 1,6-bisphosphate <=> Glycerone phosphate + D-Glyceraldehyde 3-phosphate (R01068, EC 4.1.2.13). Catalysed by fructose-bisphosphate aldolase, class I: aldoca (125972478), aldob (125979752), aldocb (125982363), aldoab (125990926).
* D-Glyceraldehyde 3-phosphate <=> Glycerone phosphate (R01015, EC 5.3.1.1). Catalysed by triosephosphate isomerase (TIM): tpi1b (125975789).
* beta-D-Fructose 2,6-bisphosphate => D-Fructose 6-phosphate. beta-D-Fructose 2,6-bisphosphate + H2O <=> D-Fructose 6-phosphate + Orthophosphate (R00763, EC 3.1.3.46). Catalysed by 6-phosphofructo-2-kinase / fructose-2,6-biphosphatase 3: pfkfb3 (125992221); fructose-2,6-bisphosphatase: tigara (125970458); 6-phosphofructo-2-kinase / fructose-2,6-biphosphatase 1: 125987937, 125989200; 6-phosphofructo-2-kinase / fructose-2,6-biphosphatase 2: 125977540, 125987709; 6-phosphofructo-2-kinase / fructose-2,6-biphosphatase 4: pfkfb4b (125977067), pfkfb4a (125977740).
* D-Fructose => D-Fructose 1-phosphate. ATP + D-Fructose <=> ADP + D-Fructose 1-phosphate (R00866, EC 2.7.1.3). Catalysed by ketohexokinase: khk (125977574).
* D-Fructose 1-phosphate <=> Glycerone phosphate + D-Glyceraldehyde (R02568, EC 4.1.2.13). Catalysed by fructose-bisphosphate aldolase, class I: aldoca, aldob, aldocb, aldoab.
* D-Glyceraldehyde => D-Glyceraldehyde 3-phosphate. ATP + D-Glyceraldehyde <=> ADP + D-Glyceraldehyde 3-phosphate (R01059, EC 2.7.1.28). Catalysed by triose/dihydroxyacetone kinase / FAD-AMP lyase (cyclizing): tkfc (125985105).
* beta-D-Fructose 2,6-bisphosphate => beta-D-Fructose 6-phosphate. beta-D-Fructose 2,6-bisphosphate + H2O <=> beta-D-Fructose 6-phosphate + Orthophosphate (R02731, EC 3.1.3.46). Catalysed by 6-phosphofructo-2-kinase / fructose-2,6-biphosphatase 3: pfkfb3; fructose-2,6-bisphosphatase: tigara.
* D-Sorbitol <=> D-Fructose. D-Sorbitol + NAD+ <=> D-Fructose + NADH + H+ (R00875, EC 1.1.1.14). Catalysed by L-iditol 2-dehydrogenase: sord (125967156).
* D-Sorbitol <=> alpha-D-Glucose. D-Sorbitol + NADP+ <=> alpha-D-Glucose + NADPH + H+ (R01787, EC 1.1.1.21). Catalysed by aldehyde reductase: akr1b1.2 (125992133).
* alpha-D-Glucose <=> D-Fructose (R00878, EC 5.3.1.5). Catalysed by xylose isomerase: 125975228.
* L-Fucose => L-Fucose 1-phosphate. ATP + L-Fucose <=> ADP + L-Fucose 1-phosphate (R03161, EC 2.7.1.52). Catalysed by fucokinase: 125970761.
* L-Fucose 1-phosphate <=> GDP-L-fucose. GTP + L-Fucose 1-phosphate <=> Diphosphate + GDP-L-fucose (R01951, EC 2.7.7.30). Catalysed by fucose-1-phosphate guanylyltransferase: fpgt (125970663).

[Compounds on the reference map, across all species]
D-Fructose 6-phosphate; D-Fructose; GDP-mannose; Glycerone phosphate; D-Glyceraldehyde 3-phosphate; D-Mannose; (S)-Lactate; L-Sorbose; alpha-D-Glucose; D-Mannose 6-phosphate; GDP-L-fucose; D-Fructose 1,6-bisphosphate; Mannitol; (S)-Lactaldehyde; Mannan; L-Rhamnose; D-Glyceraldehyde; D-Mannose 1-phosphate; D-Mannitol 1-phosphate; beta-D-Fructose 2,6-bisphosphate; D-Sorbitol; L-Rhamnulose; GDP-D-mannuronate; L-Fucose; D-Fructose 1-phosphate; Sorbitol 6-phosphate; L-Fuculose 1-phosphate; L-Rhamnulose 1-phosphate; GDP-4-dehydro-6-deoxy-D-mannose; Fructan; D-Allose; L-Fuconate; L-Fuculose; (Alginate)n; L-Rhamnonate; L-Rhamnofuranose; 1,4-beta-D-Mannan; Sorbose 1-phosphate; D-Allose 6-phosphate; GDP-6-deoxy-D-talose; L-Fucose 1-phosphate; L-Rhamnono-1,4-lactone; GDP-6-deoxy-D-mannose; beta-D-Fructose 2-phosphate; 2-Dehydro-3-deoxy-L-fuconate; 2-Dehydro-3-deoxy-L-rhamnonate; (beta-D-Mannuronate)n; Oligouronide with 4-deoxy-alpha-L-erythro-hex-4-enopyranuronosyl group; ADP-mannose; 2-(alpha-D-Mannosyl)-3-phosphoglycerate; 2-O-(alpha-D-Mannosyl)-D-glycerate; L-Fucono-1,5-lactone; D-Allulose 6-phosphate; 2,4-Diketo-3-deoxy-L-fuconate; beta-L-Fucopyranose

[Modules complete in this genome]
* GDP-L-Fuc biosynthesis, GDP-Man => GDP-L-Fuc (M01016)
* GDP-Man biosynthesis, Man => GDP-Man (M01015)
* GDP-Man biosynthesis, Fru-6P => GDP-Man (M01000)

[Related pathways]
* Glycolysis / Gluconeogenesis; Galactose metabolism; Ascorbate and aldarate metabolism; N-Glycan biosynthesis; Amino sugar and nucleotide sugar metabolism; Pyruvate metabolism
